MapMan bin: Vesicle trafficking > exocytic trafficking > Exocyst complex > component SEC8
Species: Zea mays
Database: MapMan bin assignment (MapMan store resource 537)
Identifier: 22.4.1.5
Parent bin: Vesicle trafficking > exocytic trafficking > Exocyst complex

Genes assigned to this bin (1):
- LOC100279763 (uncharacterized LOC100279763)
